Organism: Agromyces kandeliae. Proteins placed by automatic annotation (unreviewed entries).

Sub-pathway: ppGpp from GTP
Step 1 of 2: GTP diphosphokinase (EC 2.7.6.5). Genes: GJR97_14825 (A0A6L5R708)
  GTP + ATP = guanosine 3'-diphosphate 5'-triphosphate + AMP [RHEA:22088]

Pathway: ppGpp biosynthesis (purine metabolism) in Agromyces kandeliae.
